A KEGG organism pathway
Organism: Wujia chipingensis (Prokaryotes > Bacteria > Clostridia > Wujia)
Derived from the reference map by orthology, which does not show that the pathway is active here.

Genes:
- mfd (H9Q76_11790): transcription-repair coupling factor [K03723; EC 5.6.2.4]
- H9Q76_11895: ATP-binding cassette domain-containing protein [K03701]
- uvrA (H9Q76_12515): excinuclease ABC subunit UvrA [K03701]
- uvrB (H9Q76_12525): excinuclease ABC subunit UvrB [K03702]
- uvrC (H9Q76_11590): excinuclease ABC subunit UvrC [K03703]
- pcrA (H9Q76_04980): DNA helicase PcrA [K03657; EC 5.6.2.4]
- H9Q76_05475: ATP-dependent helicase [K03657; EC 5.6.2.4]
- polA (H9Q76_06380): DNA polymerase I [K02335; EC 2.7.7.7]
- ligA (H9Q76_07165): NAD-dependent DNA ligase LigA [K01972; EC 6.5.1.2]

The pathway described above: Nucleotide excision repair - Wujia chipingensis
KEGG pathway wcp03420
Class: Genetic Information Processing > Replication and repair
